Pyrimidine metabolism - Flavobacterium enshiense
KEGG pathway feh00240
Organism: Flavobacterium enshiense (Prokaryotes > Bacteria > Bacteroidota > Flavobacterium)
Genes are placed on KEGG's reference pathway by orthology. The organism may not use every step.
Class: Metabolism > Nucleotide metabolism

Pyrimidine ribonucleotide biosynthesis, UMP => UDP/UTP,CDP/CTP (module M00052, complete in this genome)
1. UMP <=> UDP. ATP + UMP <=> ADP + UDP (R00158, EC 2.7.4.22). Catalysed by uridylate kinase: pyrH (LZF87_04695).
2. UDP <=> UTP. ATP + UDP <=> ADP + UTP (R00156, EC 2.7.4.6). Catalysed by nucleoside-diphosphate kinase: LZF87_07440.
3. UTP => CTP. ATP + UTP + Ammonia <=> ADP + Orthophosphate + CTP (R00571, EC 6.3.4.2). Catalysed by CTP synthase: LZF87_13565. Alternatively: ATP + UTP + L-Glutamine + H2O <=> ADP + Orthophosphate + CTP + L-Glutamate (R00573, EC 6.3.4.2). Catalysed by CTP synthase: LZF87_13565.
4. CTP <=> CDP. ATP + CDP <=> ADP + CTP (R00570, EC 2.7.4.6). Catalysed by nucleoside-diphosphate kinase: LZF87_07440.

Deoxyribonucleotide biosynthesis, ADP/GDP/CDP/UDP => dATP/dGTP/dCTP/dUTP (module M00053, complete in this genome)
1. ADP => dADP. dADP + Thioredoxin disulfide + H2O <=> Thioredoxin + ADP (R02017, EC 1.17.4.1). Catalysed by ribonucleoside-diphosphate reductase alpha chain: LZF87_02045; ribonucleoside-diphosphate reductase beta chain: LZF87_02050.
2. dADP => dATP. ATP + dADP <=> ADP + dATP (R01137, EC 2.7.4.6). Catalysed by nucleoside-diphosphate kinase: LZF87_07440.
3. New starting compound: GDP => dGDP. dGDP + Thioredoxin disulfide + H2O <=> GDP + Thioredoxin (R02019, EC 1.17.4.1). Catalysed by ribonucleoside-diphosphate reductase alpha chain: LZF87_02045; ribonucleoside-diphosphate reductase beta chain: LZF87_02050.
4. dGDP => dGTP. ATP + dGDP <=> ADP + dGTP (R01857, EC 2.7.4.6). Catalysed by nucleoside-diphosphate kinase: LZF87_07440.
5. New starting compound: CDP => dCDP. dCDP + Thioredoxin disulfide + H2O <=> Thioredoxin + CDP (R02024, EC 1.17.4.1). Catalysed by ribonucleoside-diphosphate reductase alpha chain: LZF87_02045; ribonucleoside-diphosphate reductase beta chain: LZF87_02050.
6. dCDP <=> dCTP. ATP + dCDP <=> ADP + dCTP (R02326, EC 2.7.4.6). Catalysed by nucleoside-diphosphate kinase: LZF87_07440.
7. New starting compound: UDP => dUDP. dUDP + Thioredoxin disulfide + H2O <=> Thioredoxin + UDP (R02018, EC 1.17.4.1). Catalysed by ribonucleoside-diphosphate reductase alpha chain: LZF87_02045; ribonucleoside-diphosphate reductase beta chain: LZF87_02050.
8. dUDP <=> dUTP. ATP + dUDP <=> ADP + dUTP (R02331, EC 2.7.4.6). Catalysed by nucleoside-diphosphate kinase: LZF87_07440.

De novo pyrimidine biosynthesis, glutamine (+ PRPP) => UMP (module M00051, partly present)
1. L-Glutamine => Carbamoyl phosphate. 2 ATP + L-Glutamine + HCO3- + H2O <=> 2 ADP + Orthophosphate + L-Glutamate + Carbamoyl phosphate (R00575, EC 6.3.5.5). Catalysed by carbamoyl-phosphate synthase large subunit: carB (LZF87_14290); carbamoyl-phosphate synthase small subunit: carA (LZF87_06335).
2. Carbamoyl phosphate => N-Carbamoyl-L-aspartate. Carbamoyl phosphate + L-Aspartate <=> Orthophosphate + N-Carbamoyl-L-aspartate (R01397, EC 2.1.3.2). Catalysed by aspartate carbamoyltransferase catalytic subunit: LZF87_10920.
3. N-Carbamoyl-L-aspartate <=> (S)-Dihydroorotate. (S)-Dihydroorotate + H2O <=> N-Carbamoyl-L-aspartate (R01993, EC 3.5.2.3). Catalysed by dihydroorotase: LZF87_04780, LZF87_08365.
4. (S)-Dihydroorotate <=> Orotate. (S)-Dihydroorotate + Quinone <=> Orotate + Hydroquinone (R01868, EC 1.3.5.2). Catalysed by dihydroorotate dehydrogenase: LZF87_08165.
5. Orotate + 5-Phospho-alpha-D-ribose 1-diphosphate <=> Orotidine 5'-phosphate. Orotidine 5'-phosphate + Diphosphate <=> Orotate + 5-Phospho-alpha-D-ribose 1-diphosphate (R01870, EC 2.4.2.10). Catalysed by orotate phosphoribosyltransferase: pyrE (LZF87_08115).
6. Orotidine 5'-phosphate => UMP. Orotidine 5'-phosphate <=> UMP + CO2 (R00965, EC 4.1.1.23). Catalysed by orotidine-5'-phosphate decarboxylase: pyrF (LZF87_13700).

Pyrimidine deoxyribonucleotide biosynthesis, UDP => dTTP (module M00938, partly present)
1. UDP => dUDP. Reaction R02018 (LZF87_02045, LZF87_02050), as in step 7 of module M00053.
2. dUDP <=> dUTP. Reaction R02331 (LZF87_07440), as in step 8 of module M00053.
3. dUTP => dUMP. dUTP + H2O <=> dUMP + Diphosphate (R02100, EC 3.6.1.23). Catalysed by dUTP diphosphatase: dut (LZF87_03520).
4. dUMP => dTMP. dUMP + 5,10-Methylenetetrahydrofolate <=> Dihydrofolate + dTMP (R02101, EC 2.1.1.45). Catalysed by thymidylate synthase: LZF87_05335.
5. dTMP => dTDP. Reaction R02094. No gene is listed for this step.
6. dTDP <=> dTTP. ATP + dTDP <=> ADP + dTTP (R02093, EC 2.7.4.6). Catalysed by nucleoside-diphosphate kinase: LZF87_07440.

Further reactions
  Uracil => UMP. UMP + Diphosphate <=> Uracil + 5-Phospho-alpha-D-ribose 1-diphosphate (R00966, EC 2.4.2.9). Catalysed by uracil phosphoribosyltransferase: upp (LZF87_03420); pyrimidine operon attenuation protein / uracil phosphoribosyltransferase: pyrR (LZF87_10925), LZF87_14035.
  UMP => Uridine. UMP + H2O <=> Uridine + Orthophosphate (R00963, EC 3.1.3.5). Catalysed by 5'-nucleotidase: LZF87_12315; 5'/3'-nucleotidase: surE (LZF87_05225).
  Uridine => UMP. ATP + Uridine <=> ADP + UMP (R00964, EC 2.7.1.48). Catalysed by uridine kinase: udk (LZF87_07100).
  Uridine => UMP. UTP + Uridine <=> UDP + UMP (R00967). Catalysed by uridine kinase: udk.
  Uridine => UMP. GTP + Uridine <=> GDP + UMP (R00968, EC 2.7.1.48). Catalysed by uridine kinase: udk.
  Uridine => UMP. ITP + Uridine <=> IDP + UMP (R00970). Catalysed by uridine kinase: udk.
  Uridine <=> Uracil. Uridine + Orthophosphate <=> Uracil + alpha-D-Ribose 1-phosphate (R01876, EC 2.4.2.3). Catalysed by uridine phosphorylase: LZF87_10210.
  Uridine => UMP. dGTP + Uridine <=> dGDP + UMP (R01880). Catalysed by uridine kinase: udk.
  Uridine => UMP. dTTP + Uridine <=> dTDP + UMP (R02097). Catalysed by uridine kinase: udk.
  Uridine => UMP. dCTP + Uridine <=> dCDP + UMP (R02327). Catalysed by uridine kinase: udk.
  Uridine => UMP. dUTP + Uridine <=> dUDP + UMP (R02332). Catalysed by uridine kinase: udk.
  dUMP => Deoxyuridine. dUMP + H2O <=> Deoxyuridine + Orthophosphate (R02102, EC 3.1.3.5). Catalysed by 5'-nucleotidase: LZF87_12315; 5'/3'-nucleotidase: surE.
  Deoxyuridine => dUMP. ATP + Deoxyuridine <=> ADP + dUMP (R02099, EC 2.7.1.21). Catalysed by thymidine kinase: LZF87_04310.
  Deoxyuridine <=> Uracil. Deoxyuridine + Orthophosphate <=> Uracil + 2-Deoxy-D-ribose 1-phosphate (R02484, EC 2.4.2.3). Catalysed by uridine phosphorylase: LZF87_10210.
  dTMP => Thymidine. dTMP + H2O <=> Thymidine + Orthophosphate (R01569, EC 3.1.3.5). Catalysed by 5'-nucleotidase: LZF87_12315; 5'/3'-nucleotidase: surE.
  Thymidine => dTMP. ATP + Thymidine <=> ADP + dTMP (R01567, EC 2.7.1.21). Catalysed by thymidine kinase: LZF87_04310.
  dTTP => dTMP. dTTP + H2O <=> dTMP + Diphosphate (R11323, EC 3.6.1.-). Catalysed by nucleoside triphosphate pyrophosphatase: LZF87_11315.
  UTP => UMP. UTP + H2O <=> UMP + Diphosphate (R00662, EC 3.6.1.-). Catalysed by nucleoside triphosphate pyrophosphatase: LZF87_11315.
  CTP => CMP. CTP + H2O <=> CMP + Diphosphate (R00515, EC 3.6.1.-). Catalysed by nucleoside triphosphate pyrophosphatase: LZF87_11315.
  Cytidine => CMP. ATP + Cytidine <=> ADP + CMP (R00513, EC 2.7.1.48). Catalysed by uridine kinase: udk.
  CMP => Cytidine. CMP + H2O <=> Cytidine + Orthophosphate (R00511, EC 3.1.3.5). Catalysed by 5'-nucleotidase: LZF87_12315; 5'/3'-nucleotidase: surE.
  Cytidine => CMP. UTP + Cytidine <=> UDP + CMP (R00516). Catalysed by uridine kinase: udk.
  CMP <=> CDP. ATP + CMP <=> ADP + CDP (R00512, EC 2.7.4.25). Catalysed by CMP/dCMP kinase: cmk (LZF87_11130).
  dCMP => dUMP. dCMP + H2O <=> dUMP + Ammonia (R01663, EC 3.5.4.12). Catalysed by dCMP deaminase: LZF87_02080.
  dCMP => Deoxycytidine. dCMP + H2O <=> Deoxycytidine + Orthophosphate (R01664, EC 3.1.3.5). Catalysed by 5'-nucleotidase: LZF87_12315; 5'/3'-nucleotidase: surE.
  Deoxycytidine => dCMP. ATP + Deoxycytidine <=> ADP + dCMP (R01666, EC 2.7.1.74). Catalysed by deoxyadenosine/deoxycytidine kinase: LZF87_05430.
  dCMP <=> dCDP. ATP + dCMP <=> ADP + dCDP (R01665, EC 2.7.4.25). Catalysed by CMP/dCMP kinase: cmk.
  2'-Deoxy-5-hydroxymethylcytidine-5'-diphosphate => 2'-Deoxy-5-hydroxymethylcytidine-5'-triphosphate. 2'-Deoxy-5-hydroxymethylcytidine-5'-diphosphate + ATP <=> 2'-Deoxy-5-hydroxymethylcytidine-5'-triphosphate + ADP (R00139, EC 2.7.4.6). Catalysed by nucleoside-diphosphate kinase: LZF87_07440.
  Deoxycytidine => Deoxyuridine. Deoxycytidine + H2O <=> Deoxyuridine + Ammonia (R02485, EC 3.5.4.5). Catalysed by cytidine deaminase: cdd (LZF87_05790).
  Cytidine => CMP. GTP + Cytidine <=> GDP + CMP (R00517, EC 2.7.1.48). Catalysed by uridine kinase: udk.
  Cytidine => CMP. dATP + Cytidine <=> dADP + CMP (R01548). Catalysed by uridine kinase: udk.
  Cytidine => Uridine. Cytidine + H2O <=> Uridine + Ammonia (R01878, EC 3.5.4.5). Catalysed by cytidine deaminase: cdd.
  Cytidine => CMP. dGTP + Cytidine <=> dGDP + CMP (R02091). Catalysed by uridine kinase: udk.
  Cytidine => CMP. dCTP + Cytidine <=> dCDP + CMP (R02371). Catalysed by uridine kinase: udk.
  Cytidine => CMP. dUTP + Cytidine <=> dUDP + CMP (R02372). Catalysed by uridine kinase: udk.
  3'-UMP => Uridine. 3'-UMP + H2O <=> Uridine + Orthophosphate (R01877, EC 3.1.3.6). Catalysed by 5'/3'-nucleotidase: surE.
  3'-CMP => Cytidine. 3'-CMP + H2O <=> Cytidine + Orthophosphate (R02370, EC 3.1.3.6). Catalysed by 5'/3'-nucleotidase: surE.

Modules complete in this genome
  Pyrimidine ribonucleotide biosynthesis, UMP => UDP/UTP,CDP/CTP (M00052)
  Deoxyribonucleotide biosynthesis, ADP/GDP/CDP/UDP => dATP/dGTP/dCTP/dUTP (M00053)
